Organism: Ilumatobacter fluminis. Proteins placed by automatic annotation (unreviewed entries).

Sub-pathway: protein N(6)-(lipoyl)lysine from octanoyl-[acyl-carrier-protein]
Step 2 of 2: lipoyl synthase (EC 2.8.1.8). Genes: lipA (BDK89_2870, A0A4R7I137)
  [[Fe-S] cluster scaffold protein carrying a second [4Fe-4S](2+) cluster] + N(6)-octanoyl-L-lysyl-[protein] + 2 oxidized [2Fe-2S]-[ferredoxin] + 2 S-adenosyl-L-methionine + 4 H(+) = [[Fe-S] cluster scaffold protein] + N(6)-[(R)-dihydrolipoyl]-L-lysyl-[protein] + 4 Fe(3+) + 2 hydrogen sulfide + 2 5'-deoxyadenosine + 2 L-methionine + 2 reduced [2Fe-2S]-[ferredoxin] [RHEA:16585]

Pathway: protein lipoylation via endogenous pathway (protein modification) in Ilumatobacter fluminis.
